Oxidoreductases: acting on paired donors, with incorporation or reduction of molecular oxygen. The oxygen incorporated need not be derived from O2 (EC 1.14) in the metabolic network rhea_SYNY3 of Synechocystis sp. (strain ATCC 27184 / PCC 6803 / Kazusa)

- heme oxygenase (biliverdin-producing): 3 reduced [NADPH--hemoprotein reductase] + heme b + 3 O2 <=> 3 oxidized [NADPH--hemoprotein reductase] + Fe(2+) + biliverdin IXalpha + CO + 3 H2O [generic compartment 1]. Genes: pbsA1 or pbsA2. EC 1.14.14.18
- magnesium-protoporphyrin IX monomethyl ester (oxidative) cyclase: 3 NADP(+) + 3,8-divinyl protochlorophyllide a + 5 H2O <=> 3 NADPH + Mg-protoporphyrin IX 13-monomethyl ester + 2 H(+) + 3 O2 [generic compartment 1]. Genes: acsF1 or acsF2. EC 1.14.13.81
- sn-1 stearoyl-lipid 9-desaturase: 2 oxidized [2Fe-2S]-[ferredoxin] + a 1-[(9Z)-octadecenoyl]-2-acyl-glycerolipid + 2 H2O <=> 2 reduced [2Fe-2S]-[ferredoxin] + a 1-octadecanoyl 2-acyl-glycerolipid + O2 [generic compartment 1]. Genes: DES9. EC 1.14.19.28
- sn-1 oleoyl-lipid 12-desaturase: 2 oxidized [2Fe-2S]-[ferredoxin] + a 1-[(9Z,12Z)-octadecdienoyl]-2-acyl-glycerolipid + 2 H2O <=> 2 reduced [2Fe-2S]-[ferredoxin] + a 1-[(9Z)-octadecenoyl]-2-acyl-glycerolipid + O2 [generic compartment 1]. Genes: desA. EC 1.14.19.45
- sn-1 linoleoyl-lipid 6-desaturase: 2 oxidized [2Fe-2S]-[ferredoxin] + a 1-[(6Z,9Z,12Z)-octadectrienoyl]-2-acyl-glycerolipid + 2 H2O <=> 2 reduced [2Fe-2S]-[ferredoxin] + a 1-[(9Z,12Z)-octadecdienoyl]-2-acyl-glycerolipid + O2 [generic compartment 1]. Genes: des6. EC 1.14.19.46
- sn-1 acyl-lipid omega-3 desaturase (ferredoxin): 2 oxidized [2Fe-2S]-[ferredoxin] + a 1-[(9Z,12Z,15Z)-octadectrienoyl]-2-acyl-glycerolipid + 2 H2O <=> 2 reduced [2Fe-2S]-[ferredoxin] + a 1-[(9Z,12Z)-octadecdienoyl]-2-acyl-glycerolipid + O2 [generic compartment 1]. Genes: desB. EC 1.14.19.36
- sn-1 acyl-lipid omega-3 desaturase (ferredoxin): 2 oxidized [2Fe-2S]-[ferredoxin] + a 1-[(6Z,9Z,12Z,15Z)-octadectetraenoyl]-2-acyl-glycerolipid + 2 H2O <=> 2 reduced [2Fe-2S]-[ferredoxin] + a 1-[(6Z,9Z,12Z)-octadectrienoyl]-2-acyl-glycerolipid + O2 [generic compartment 1]. Genes: desB. EC 1.14.19.36
